luteolin biosynthesis

Organism: Glycine max
Source: SoyCyc table of 20230103 (computationally predicted pathway/genome database)

Identifier: PWY-5060
Pathway class: Flavone Biosynthesis
Linked pathways: (2S)-naringenin -> flavonoid biosynthesis
Evidence in the reference record: experimental
References: PMID 10652133, 3738520, 11130659, 11516175, 16137727, 2221917, 12782296, 11773526

Summary (from the reference record of this pathway):
General background: Flavones such as apigenin and luteolin represent one of the most abundant and important subclasses of the 9000 flavonoids described so far [PMID 10652133]. Flavones belong to the most widespread compounds in plants and have been found in all major land-plant lineages. The biosynthesis of flavones has been studied intensively because of their contribution to unique physiological and developmental processes in plants. Luteolin has a defined role as a signalling molecule involved in the induction and expression of nodulation genes [PMID 3738520]. Flavones in general have been demonstrated to be significantly involved in the evolvement of the preferred attractant for bee pollinators, i.e. blue flower colours which are restricted to the higher developed angiosperm plant families [PMID 11130659]. In addition, flavones possess antioxidative activity [PMID 11516175] frequently employed in the prevention of cancer and coronary heart disease [PMID 16137727]. About the pathway: The oxidation of flavanones to flavones is catalyzed by flavone synthases introducing a double bound between the C atoms 2 and 3 of the C-ring. Interestingly, the biosynthesis of flavone is carried out by two completely different flavone synthases, i.e. flavone synthase I (EC 1.14.11.22) and flavone synthase II. While flavone synthase II (FNS II), a membrane bound cytochrome P450 dependent monooxygenase is found in many plant families the soluble dioxygenase flavone synthase I (FNS I) has only been isolated from members of the Apiacea family to date [PMID 2221917]. FNS I belongs to the family of 2-oxoglutarate-dependent dioxygenases which are involved in many different metabolic processes of plants, bacteria, fungi and animals [PMID 11516175]. Among the five 2-oxoglutarate-dependent enzymes involved in flavonoid biosynthesis (compare flavonol biosynthesis) FNS I is considered highly pathway specific because of its distinct substrate specificity [PMID 12782296]. The flavone synthases I and II catalyze the 2,3-desaturation of the flavanone in one step, i.e. the formation of apigenin from naringnin and luteollin from eriodictyol, respectively (this pathway). Although it had been suggested that FSN I may catalyze a sequential C3 hydroxylation and dehydration a vicinal desaturation without the release of a free intermediate was experimentally verified [PMID 12782296]. The formation of the dihydroxylated B-ring compound luteolin requires an additional hydroxylation step carried out by the cytochrome P450 dependent monooxygenase flavonoid 3'(β)-hydroxylase [PMID 11773526]. The two possible routes leading to luteolin (via eridictyol or apigenin) are displayed in this pathway.

Reactions in order:
1. (2S)-naringenin + 2-oxoglutarate + dioxygen => apigenin + succinate + CO2 + H2O + H+ (EC 1.14.11.22; RXN-7686)
   no enzyme is linked to this step in the database
2. (2S)-naringenin + dioxygen + NADPH => apigenin + NADP+ + 2 H2O (EC 1.14.13; RXN-7650)
   enzyme: apigenin synthase, encoded by Glyma.12G067000, Glyma.12G067100
3. apigenin + a reduced [NADPH-hemoprotein reductase] + dioxygen => luteolin + an oxidized [NADPH-hemoprotein reductase] + H2O (EC 1.14.14.82; RXN66-587)
   enzyme: flavonoid 3'-monooxygenase, encoded by Glyma.19G258700, Glyma.19G240800, Glyma.06G202300, Glyma.05G021900, Glyma.05G147100, Glyma.05G022100, Glyma.05G021800, Glyma.07G052300, Glyma.07G039800, Glyma.01G061100, Glyma.08G104100, Glyma.17G077700, Glyma.16G021200, Glyma.16G008600
   follows step 1
4. (2S)-naringenin + dioxygen + NADPH => (2S)-eriodictyol + NADP+ + H2O (EC 1.14.14.82; RXN-7652)
   no enzyme is linked to this step in the database
5. (2S)-eriodictyol + 2-oxoglutarate + dioxygen => luteolin + succinate + CO2 + H2O (EC 1.14.11.22; RXN-7687)
   no enzyme is linked to this step in the database
6. H+ + (2S)-eriodictyol + NADPH + dioxygen => luteolin + NADP+ + 2 H2O (EC 1.14.13; RXN-7653)
   no enzyme is linked to this step in the database
   follows step 4

Genes (16): Glyma.12G067000, Glyma.12G067100, Glyma.19G258700, Glyma.19G240800, Glyma.06G202300, Glyma.05G021900, Glyma.05G147100, Glyma.05G022100, Glyma.05G021800, Glyma.07G052300, Glyma.07G039800, Glyma.01G061100, Glyma.08G104100, Glyma.17G077700, Glyma.16G021200, Glyma.16G008600
